Carbohydrate-active enzymes of one genome, by CAZy family (locus or protein name [GenBank protein]).
Glycoside Hydrolases (GH) in 52 proteins; GlycosylTransferases (GT) in 77 proteins; Carbohydrate Esterases (CE) in 11 proteins; Carbohydrate-Binding Modules (CBM) in 6 proteins

GH1
  AAFG16_16015 [XAH62593.1]
  AAFG16_04450 [XAH60498.1]
GH3
  AAFG16_05235 [XAH60642.1]
  AAFG16_24965 (NagZ) [XAH55509.1]
GH5
  AAFG16_32090 [XAH64396.1]
GH10
  AAFG16_07445 [XAH61063.1]
GH13
  AAFG16_10945 (TreS) [XAH61687.1]
  AAFG16_10950 [XAH61688.1]
  AAFG16_46100 [XAH59425.1]
  AAFG16_22615 [XAH63791.1]
  AAFG16_13805 [XAH62210.1]
  AAFG16_10925 (TreY) [XAH61683.1]
  AAFG16_46095 [XAH59424.1]
GH15
  AAFG16_10960 [XAH61690.1]
GH16
  AAFG16_04445 [XAH60497.1]
  AAFG16_22340 [XAH63741.1]
  AAFG16_22395 [XAH63752.1]
GH17
  AAFG16_25470 [XAH64345.1]
  AAFG16_23220 [XAH63900.1]
GH17+GT2
  AAFG16_25460 [XAH55600.1]
GH23
  AAFG16_13235 [XAH62106.1]
  AAFG16_17360 [XAH62823.1]
  AAFG16_21040 [XAH63499.1]
  AAFG16_35370 [XAH57473.1]
  AAFG16_23515 [XAH63955.1]
  AAFG16_23065 [XAH63870.1]
  AAFG16_24885 [XAH55494.1]
  AAFG16_11510 [XAH61791.1]
GH28
  AAFG16_39495 [XAH58230.1]
GH51
  AAFG16_39245 (fragment) [XAH58188.1]
GH77
  AAFG16_10955 (MalQ) [XAH61689.1]
GH79
  AAFG16_10765 [XAH61652.1]
GH102
  AAFG16_00015 [XAH59691.1]
GH103
  AAFG16_37515 [XAH57874.1]
  AAFG16_29710 [XAH56393.1]
  AAFG16_26885 [XAH55861.1]
  AAFG16_11355 [XAH61761.1]
  AAFG16_25115 [XAH55537.1]
  AAFG16_43055 [XAH58845.1]
  AAFG16_06635 [XAH60912.1]
GH127
  AAFG16_41740 [XAH58594.1]
GH130
  AAFG16_10105 [XAH61525.1]
GH176
  AAFG16_35085 [XAH57420.1]
GHnc
  AAFG16_36670 [XAH57715.1]
  AAFG16_40695 [XAH58410.1]
  AAFG16_15630 [XAH62532.1]
  AAFG16_05565 [XAH60707.1]
  AAFG16_10515 [XAH61603.1]
GT1
  AAFG16_37280 [XAH57827.1]
  AAFG16_32165 [XAH56861.1]
GT2
  AAFG16_37440 [XAH57859.1]
  AAFG16_39365 (NodC) [XAH58207.1]
  AAFG16_23240 [XAH63904.1]
  AAFG16_27880 [XAH56045.1]
  AAFG16_02890 (fragment) [XAH60221.1]
  AAFG16_31260 [XAH56689.1]
  AAFG16_20280 [XAH63362.1]
  AAFG16_02885 (fragment) [XAH60220.1]
  AAFG16_18975 [XAH63110.1]
  AAFG16_05700 [XAH60733.1]
  AAFG16_38085 [XAH57980.1]
  AAFG16_38065 [XAH57976.1]
  AAFG16_38010 [XAH57965.1]
  AAFG16_38040 [XAH57971.1]
  AAFG16_05470 [XAH64180.1]
  AAFG16_38105 [XAH57984.1]
  AAFG16_37510 [XAH57873.1]
  AAFG16_18655 [XAH63048.1]
  AAFG16_26440 [XAH55780.1]
  AAFG16_37995 [XAH57962.1]
  AAFG16_22390 [XAH63751.1]
  AAFG16_05465 [XAH60688.1]
GT2+GT2
  AAFG16_02730 (fragment) [XAH60194.1]
GT4
  AAFG16_32125 [XAH56853.1]
  AAFG16_18880 [XAH63093.1]
  AAFG16_18460 [XAH64299.1]
  AAFG16_23890 [XAH64026.1]
  AAFG16_22335 [XAH63740.1]
  AAFG16_38070 [XAH57977.1]
  AAFG16_19030 [XAH63121.1]
  AAFG16_18580 [XAH63035.1]
  AAFG16_35095 [XAH57422.1]
  AAFG16_22385 [XAH63750.1]
  AAFG16_11615 [XAH61812.1]
  AAFG16_14420 (fragment) [XAH62313.1]
  AAFG16_22370 [XAH63747.1]
  AAFG16_22350 [XAH63743.1]
  AAFG16_31330 [XAH56702.1]
  AAFG16_10100 [XAH61524.1]
  AAFG16_12680 [XAH62009.1]
  AAFG16_17015 [XAH62765.1]
  AAFG16_18465 [XAH63012.1]
  AAFG16_18565 [XAH63032.1]
  AAFG16_18415 [XAH63003.1]
GT5
  AAFG16_34965 (GlgA) [XAH57397.1]
  AAFG16_12575 (GlgA) [XAH61989.1]
GT9
  AAFG16_18895 (WaaF) [XAH63095.1]
GT19
  AAFG16_24555 (LpxB) [XAH64149.1]
GT20
  AAFG16_12890 [XAH62046.1]
  AAFG16_01605 [XAH59991.1]
  AAFG16_38835 (fragment) [XAH58117.1]
  AAFG16_39500 [XAH58231.1]
  AAFG16_08075 (OtsA) [XAH61169.1]
GT23
  AAFG16_39335 [XAH58202.1]
GT25
  AAFG16_38100 [XAH57983.1]
GT26
  AAFG16_05450 [XAH60685.1]
  AAFG16_38060 [XAH57975.1]
GT28
  AAFG16_11790 (MurG) [XAH61843.1]
GT30
  AAFG16_05765 [XAH60746.1]
GT32
  AAFG16_00760 [XAH59830.1]
  AAFG16_20335 [XAH63373.1]
GT35
  AAFG16_44635 [XAH59143.1]
GT39
  AAFG16_37695 [XAH57909.1]
GT51
  AAFG16_33400 [XAH57096.1]
  AAFG16_27285 [XAH55937.1]
  AAFG16_26455 (PbpC) [XAH55783.1]
  AAFG16_46050 [XAH59417.1]
  AAFG16_45870 (MtgA) [XAH59383.1]
GT112
  AAFG16_23115 [XAH63880.1]
GT119
  AAFG16_11785 (FtsW) [XAH61842.1]
GTnc
  AAFG16_20300 [XAH63366.1]
  AAFG16_37090 [XAH57792.1]
  AAFG16_33555 [XAH57127.1]
  AAFG16_18920 [XAH63099.1]
CE4
  AAFG16_22725 [XAH64321.1]
  AAFG16_16095 (PuuE) [XAH62609.1]
  AAFG16_28055 [XAH64370.1]
  AAFG16_22720 [XAH63811.1]
  AAFG16_38735 [XAH58101.1]
  AAFG16_39370 (NodB) [XAH58208.1]
  AAFG16_00400 [XAH59761.1]
  AAFG16_13530 [XAH62158.1]
CE8
  AAFG16_39490 [XAH58229.1]
CE9
  AAFG16_13480 (NagA) [XAH62149.1]
CE11
  AAFG16_11825 (LpxC) [XAH61850.1]
CBM48+GH13
  AAFG16_10940 (GlgB) [XAH61686.1]
  AAFG16_34090 (GlgX) [XAH57230.1]
  AAFG16_10935 (GlgX) [XAH61685.1]
  AAFG16_10930 (TreZ) [XAH61684.1]
CBM50
  AAFG16_01435 [XAH59958.1]
CBM50+CBM50
  AAFG16_25020 [XAH55520.1]

Together, these records describe Bradyrhizobium sp. B117.